Tetrahydrofolate biosynthesis in Marinobacter pelagius

Class: Cofactor biosynthesis. Proteins placed by automatic annotation (unreviewed entries).

Sub-pathway: 2-amino-4-hydroxy-6-hydroxymethyl-7,8-dihydropteridine diphosphate from 7,8-dihydroneopterin triphosphate
Step 3 of 4: dihydroneopterin aldolase (EC 4.1.2.25); 7,8-dihydroneopterin epimerase (EC 5.1.99.8). Genes: SAMN04487961_0035 (A0A1I4QAZ0)
  7,8-dihydroneopterin = 6-hydroxymethyl-7,8-dihydropterin + glycolaldehyde [RHEA:10540]
  7,8-dihydroneopterin = 7,8-dihydromonapterin [RHEA:45328]

Sub-pathway: 7,8-dihydrofolate from 2-amino-4-hydroxy-6-hydroxymethyl-7,8-dihydropteridine diphosphate and 4-aminobenzoate
Step 1 of 2: dihydropteroate synthase (EC 2.5.1.15). Genes: SAMN04487961_2490 (A0A1I4X598)
  (7,8-dihydropterin-6-yl)methyl diphosphate + 4-aminobenzoate = 7,8-dihydropteroate + diphosphate [RHEA:19949]
Step 2 of 2: tetrahydrofolate synthase (EC 6.3.2.17); dihydrofolate synthase (EC 6.3.2.12). Genes: SAMN04487961_0853 (A0A1I4SSX9)
  (6S)-5,6,7,8-tetrahydrofolyl-(gamma-L-Glu)(n) + L-glutamate + ATP = (6S)-5,6,7,8-tetrahydrofolyl-(gamma-L-Glu)(n+1) + ADP + phosphate + H(+) [RHEA:10580]
  7,8-dihydropteroate + L-glutamate + ATP = 7,8-dihydrofolate + ADP + phosphate + H(+) [RHEA:23584]
  10-formyltetrahydrofolyl-(gamma-L-Glu)(n) + L-glutamate + ATP = 10-formyltetrahydrofolyl-(gamma-L-Glu)(n+1) + ADP + phosphate + H(+) [RHEA:51904]
  (6R)-5,10-methylenetetrahydrofolyl-(gamma-L-Glu)(n) + L-glutamate + ATP = (6R)-5,10-methylenetetrahydrofolyl-(gamma-L-Glu)(n+1) + ADP + phosphate + H(+) [RHEA:51912]

Sub-pathway: 5,6,7,8-tetrahydrofolate from 7,8-dihydrofolate
Step 1 of 1: dihydrofolate reductase (EC 1.5.1.3). Genes: SAMN04487961_2943 (A0A1I4YG97)
  (6S)-5,6,7,8-tetrahydrofolate + NADP(+) = 7,8-dihydrofolate + NADPH + H(+) [RHEA:15009]

Not placed at a step:
Other members. Genes: SAMN04487961_0030 (A0A1I4QAM0), SAMN04487961_0034 (A0A1I4QAY9)
